Organism: Durio zibethinus
Source: MapMan bin assignment (PLAZA 5.0)

Genes assigned to this bin (2):
- Duzib093G0935
- Duzib116G0181

MapMan bin: Carbohydrate metabolism > plastidial glycolysis > phosphoglycerate mutase
Identifier: 3.12.6
Parent bin: Carbohydrate metabolism > plastidial glycolysis
